Organism: Irena cyanogastra. Proteins placed by automatic annotation (unreviewed entries).

Sub-pathway: alpha-D-mannose 1-phosphate from D-fructose 6-phosphate
Step 1 of 2: mannose-6-phosphate isomerase (EC 5.3.1.8). Genes: Mpi (IRECYA_R01975, A0A7K9Q5D0)
  D-mannose 6-phosphate = D-fructose 6-phosphate [RHEA:12356]
Step 2 of 2: phosphomannomutase (EC 5.4.2.8). Genes: Pmm1 (IRECYA_R09230, A0A7K9QIS2)
  alpha-D-mannose 1-phosphate = D-mannose 6-phosphate [RHEA:11140]

Not placed at a step:
Other members. Genes: Gmppb (IRECYA_R09463, A0A7K9QIC2)

Pathway: GDP-alpha-D-mannose biosynthesis (nucleotide-sugar biosynthesis) in Irena cyanogastra.
